Other glycan degradation - Photorhabdus akhurstii
KEGG pathway pakh00511
Organism: Photorhabdus akhurstii (Prokaryotes > Bacteria > Enterobacteria > Photorhabdus)
Derived from the reference map by orthology, which does not show that the pathway is active here.
Class: Metabolism > Glycan biosynthesis and metabolism

[Genes]
- B0X70_06775: beta-N-acetylhexosaminidase [K12373; EC 3.2.1.52]
